Organism: Glycine max
Source: MapMan bin assignment (MapMan store resource 533)

Genes assigned to this bin (2):
- LOC100527072 (DCN1-like protein 2)
- LOC100795410 (DCN1-like protein 2)

MapMan bin: Protein homeostasis > ubiquitin-proteasome system > ubiquitin-fold protein conjugation > RUB/NEDD8 conjugation (neddylation) > RUB ligase E3 activities > RUB ligase E3 protein (DCN1)
Identifier: 19.2.2.3.4.2
Parent bin: Protein homeostasis > ubiquitin-proteasome system > ubiquitin-fold protein conjugation > RUB/NEDD8 conjugation (neddylation) > RUB ligase E3 activities
